Cellular respiration > pyruvate oxidation > mitochondrial pyruvate dehydrogenase complex > component E1 heterodimer
Helianthus annuus, MapMan bin assignment (PLAZA 5.0)

Identifier: 2.2.1.1
Parent bin: Cellular respiration > pyruvate oxidation > mitochondrial pyruvate dehydrogenase complex
Child terms with annotated genes: Cellular respiration > pyruvate oxidation > mitochondrial pyruvate dehydrogenase complex > component E1 heterodimer > subunit alpha (2); Cellular respiration > pyruvate oxidation > mitochondrial pyruvate dehydrogenase complex > component E1 heterodimer > subunit beta (2)

Cellular respiration > pyruvate oxidation > mitochondrial pyruvate dehydrogenase complex > component E1 heterodimer > subunit alpha (2):
HanXRQChr04g0119921 HanXRQChr15g0476061

Cellular respiration > pyruvate oxidation > mitochondrial pyruvate dehydrogenase complex > component E1 heterodimer > subunit beta (2):
- HanXRQChr12g0362361
- HanXRQChr08g0210171
